A KEGG organism pathway
Organism: Endozoicomonas montiporae (Prokaryotes > Bacteria > other Gammaproteobacteria > Endozoicomonas)
Projected from a reference pathway through KEGG orthologs, so not all of it need apply to this organism.

[Interactions and regulation (reference wiring, genes placed by orthology)]
- ptsI/pt1_2 activates hpr/pthP1 by phosphorylation.
- hpr/pthP1 activates the complex of ptgA2 + ptgCB2/ptgCB3/nagE3, nagE1/nagE2, ptgA2 and the complex of ptlCB1 + ptqA by phosphorylation.
- The complex of ptgA2 + ptgCB2/ptgCB3/nagE3 is linked to D-Glucose 6-phosphate (relation type not given).
- nagE1/nagE2 is linked to N-Acetyl-D-glucosamine 6-phosphate (relation type not given).
- ptgA2 is linked to Maltose 6'-phosphate/D-Glucose 6-phosphate (relation type not given).
- ptgA2 is linked to Arbutin 6-phosphate/Salicin 6-phosphate/6-Phospho-beta-D-glucosyl-(1,4)-D-glucose (relation type not given).
- ptgA2 is linked to N-Acetylmuramic acid 6-phosphate (relation type not given).
- ptgA2 is linked to alpha,alpha'-Trehalose 6-phosphate (relation type not given).
- The complex of ptlCB1 + ptqA is linked to N,N'-Diacetylchitobiose 6'-phosphate/6-Phospho-beta-D-glucosyl-(1,4)-D-glucose (relation type not given).
- D-Glucose is linked to the complex of ptgA2 + ptgCB2/ptgCB3/nagE3 (relation type not given).
- fruK is linked to beta-D-Fructose 1,6-bisphosphate (relation type not given).
- N-Acetyl-D-glucosamine is linked to nagE1/nagE2 (relation type not given).
- Maltose/D-Glucose is linked to ptgA2 (relation type not given).
- ptsP activates pthP2 by phosphorylation.
- pthP2 activates ptsN by phosphorylation.
- Arbutin/Salicin/Cellobiose is linked to ptgA2 (relation type not given).
- Nitrogen is linked to ptsN (relation type not given).
- alpha,alpha-Trehalose is linked to ptgA2 (relation type not given).
- N-Acetylmuramate is linked to ptgA2 (relation type not given).
- Cellobiose/Chitobiose is linked to the complex of ptlCB1 + ptqA (relation type not given).

[Genes]
- fruK (EZMO1_1105): 1-phosphofructokinase [K00882; EC 2.7.1.56]
- ptqA (EZMO1_3615): PTS system lactose\/cellobiose-specific transporter subunit IIA [K02759; EC 2.7.1.196, 2.7.1.205]
- ptlCB1 (EZMO1_3112): PTS system cellobiose-specific transporter subunit IIC [K02761]
- ptgA2 (EZMO1_3622): PTS system glucose-specific transporter subunit IIA [K02777; EC 2.7.1.-]
- ptgCB2 (EZMO1_3619): PTS system glucose-specific transporter subunit IIBC [K02779; EC 2.7.1.199]
- ptgCB3 (EZMO1_3629): PTS system glucose-specific transporter subunit IIBC [K02779; EC 2.7.1.199]
- nagE3 (EZMO1_3631): PTS system N-acetylglucosamine-specific transporter subunit IIBC [K02779; EC 2.7.1.199]
- hpr (EZMO1_0136): PTS sugar transporter [K02784]
- pthP1 (EZMO1_3626): PTS system HPr component [K02784]
- nagE1 (EZMO1_0282): PTS system N-acetylglucosamine-specific EIICBA component [K02804; EC 2.7.1.193]
- nagE2 (EZMO1_3627): PTS system N-acetylglucosamine-specific transporter subunit IIBC [K02804; EC 2.7.1.193]
- ptsN (EZMO1_4122): PTS system nitrogen regulatory IIA component [K02806; EC 2.7.1.-]
- ptsI (EZMO1_0132): phosphoenolpyruvate-protein phosphotransferase [K08483; EC 2.7.3.9]
- pt1_2 (EZMO1_3637): phosphoenolpyruvate-protein phosphotransferase [K08483; EC 2.7.3.9]
- ptsP (EZMO1_4752): phosphoenolpyruvate-protein phosphotransferase [K08484; EC 2.7.3.9]
- pthP2 (EZMO1_4124): PTS system HPr component [K08485]

This pathway is Phosphotransferase system (PTS) - Endozoicomonas montiporae.
KEGG pathway emp02060
Class: Environmental Information Processing > Membrane transport
